EMBL GEMs Corynebacterium mustelae DSM 45274, a genome-scale metabolic model of Corynebacterium mustelae DSM 45274: subsystems with one or two reactions
The model file names no subsystems; reactions are grouped by the subsystem or pathway that their identifiers have in BiGG, VMH, KEGG or MetaCyc, so a group may be only a fragment of its pathway.

1. 3-oxoadipate CoA-transferase, EC 2.8.3.6
   Succinyl-CoA + 3-Oxoadipate -> 3-Oxoadipyl-CoA + Succinate  (cytosol)
Subsystem: Aromatic Compounds Degradation, B Ketoadipate pathway

1. 3-oxoadipyl-CoA thiolase, EC 2.3.1.174
   Coenzyme A + 3-Oxoadipyl-CoA -> Acetyl-CoA + Succinyl-CoA  (cytosol)
   Genes: WP_047262687.1
Subsystem: Benzoate degradation

1. 4-Aminobutyraldehyde:NAD+ oxidoreductase, EC 1.2.1.3
   4-Aminobutanal + H2O + Nicotinamide adenine dinucleotide phosphate -> 4-Aminobutanoate + 2 H+ + Nicotinamide adenine dinucleotide phosphate - reduced  (cytosol)
   Genes: WP_047262950.1
Subsystem: Urea cycle and metabolism of amino groups

1. 4 carboxy 2 hydroxymuconate 6 semialdehyde dehydrogenase, EC 1.2.1.60
   H2O + Nicotinamide adenine dinucleotide + 2-Hydroxy-5-carboxymethylmuconate-Semialdehyde -> 2 H+ + Nicotinamide adenine dinucleotide - reduced + 5-Carboxymethyl-2-hydroxymuconate  (cytosol)
2. 2-hydroxyhepta-2,4-diene-1,7-dioate isomerase
   2-Hydroxyhepta-2-4-dienedioate <-> 2-Oxohept-3-ene-1,7-dioate  (cytosol)
   Genes: WP_047261907.1 or WP_052844537.1
Subsystem: Tyrosine metabolism

1. Phosphoacetylglucosamine mutase, EC 5.4.2.3
   N-Acetyl-D-glucosamine 6-phosphate <-> N-Acetyl-D-glucosamine 1-phosphate  (cytosol)
   Genes: WP_047261218.1
Subsystem: Aminosugars metabolism

1. Acyl CoA dehydrogenase  2 methylbutnoyl CoA, EC 1.3.99.2
   O2 + 2 2-Methylbutanoyl-CoA -> 2 H2O + 2 Trans-2-Methylbut-2-enoyl-CoA  (cytosol)
Subsystem: Lipids

1. Acetyl-CoA synthase (propionate), EC 6.2.1.17
   ATP + Coenzyme A + Propionate (n-C3:0) -> AMP + Propanoyl-CoA + Diphosphate  (cytosol)
   Genes: WP_047261618.1
Subsystem: Propanoate metabolism

1. Adenylate kinase (Inorganic triphosphate), EC 2.7.4.3
   AMP + Inorganic triphosphate <-> ADP + Diphosphate  (cytosol)
   Genes: WP_047261191.1
2. 5-Methylcytosine aminohydrolase, EC 3.5.4.1
   H+ + H2O + 5-Methylcytosine <-> Ammonium + Thymine  (cytosol)
   Genes: WP_047263243.1
Subsystem: Nucleotide Metabolism

1. Phosphoribosylaminoimidazole carboxylase, EC 4.1.1.21
   5-amino-1-(5-phospho-D-ribosyl)imidazole + CO2 <-> 5-amino-1-(5-phospho-D-ribosyl)imidazole-4-carboxylate + H+  (cytosol)
   Genes: (WP_047261390.1 and WP_047263337.1) or (WP_047263337.1 and WP_047263338.1)
Subsystem: IMP Biosynthesis

1. Methylglyoxal synthase, EC 4.2.3.3
   Dihydroxyacetone phosphate -> Methylglyoxal + Phosphate  (cytosol)
   Genes: WP_047262886.1 (can also be spontaneous)
2. Aldose reductase (methylglyoxal), EC 1.1.1.-
   H+ + Methylglyoxal + Nicotinamide adenine dinucleotide phosphate - reduced -> Acetol + Nicotinamide adenine dinucleotide phosphate  (cytosol)
   Genes: WP_047261526.1
Subsystem: Methylglyoxal Metabolism

1. S-adenosylmethione:2-demthylmenaquinone methyltransferase (menaquinone 8)
   2-Demethylmenaquinone 8 + S-Adenosyl-L-methionine + H+ -> S-Adenosyl-L-homocysteine + Menaquinol 8  (cytosol)
   Genes: WP_047261083.1
Subsystem: Ubiquinone Biosynthesis

1. B alanine pyruvate aminotransferase, EC 2.6.1.18
   Beta-Alanine + Pyruvate <-> L-Alanine + Malonate semialdehyde  (cytosol)
Subsystem: beta-Alanine metabolism

1. DCTP deaminase, EC 3.5.4.13
   CTP + H+ + H2O -> Ammonium + UTP  (cytosol)
   Genes: WP_047263678.1
Subsystem: Pyrimidine metabolism

1. Dihydroxyacetone kinase, EC 2.7.1.29
   ATP + Dihydroxyacetone -> ADP + Dihydroxyacetone phosphate + H+  (cytosol)
   Genes: WP_047261436.1
2. D-Glyceraldehyde dehydrogenase, EC 1.2.1.3
   D-Glyceraldehyde + H2O + Nicotinamide adenine dinucleotide -> (R)-Glycerate + 2 H+ + Nicotinamide adenine dinucleotide - reduced  (cytosol)
   Genes: WP_047262950.1
Subsystem: Glycerolipid metabolism

1. Dihydroneopterin aldolase
   Dihydroneopterin -> Glycolaldehyde + 2 Amino 4 hydroxy 6 hydroxymethyl 7 8 dihydropteridine  (cytosol)
2. PABB, EC 2.6.1.85
   Chorismate + Ammonium -> 4-amino-4-deoxychorismate + H2O  (cytosol)
   Genes: WP_047261663.1
Subsystem: Folate biosynthesis

1. DHORD3, EC 1.3.3.1
   (S)-Dihydroorotate + Menaquinone 6 <-> Orotate + Menaquinol 6  (cytosol)
   Genes: WP_047262070.1
Subsystem: UTP/CTP de novo Synthesis

1. Fatty acid  CoA ligase  tetradecanoate
   ATP + Coenzyme A + Tetradecanoate (n-C14:0) -> AMP + Diphosphate + Tetradecanoyl-CoA (n-C14:0CoA)  (cytosol)
   Genes: WP_047261000.1 or WP_047261034.1 or WP_047263165.1
Subsystem: Fatty Acid Degradation

1. Menaquinone:FAD oxidoreductase
   Flavin adenine dinucleotide reduced + Menaquinone 8 -> Flavin adenine dinucleotide oxidized + Menaquinol 8  (cytosol)
   Genes: WP_047261810.1 and WP_047261811.1 and WP_047262975.1
2. NAD:FAD oxidoreductase
   Flavin adenine dinucleotide reduced + 2 Nicotinamide adenine dinucleotide + Ferredoxin (reduced form 4:2) <-> Flavin adenine dinucleotide oxidized + 2 Nicotinamide adenine dinucleotide - reduced + Ferredoxin (oxidized form 4:2)  (cytosol)
   Genes: WP_047261810.1 and WP_047261811.1
Subsystem: Energy Metabolism

1. Fatty acid biosynthesis (n-C12:0)
   Decanoyl-ACP (n-C10:0ACP) + 3 H+ + Malonyl-[acyl-carrier protein] + 2 Nicotinamide adenine dinucleotide phosphate - reduced -> Acyl carrier protein + CO2 + Dodecanoyl-ACP (n-C12:0ACP) + H2O + 2 Nicotinamide adenine dinucleotide phosphate  (cytosol)
Subsystem: Fatty acid synthesis

1. Fumarate reductase / succinate dehydrogenase (irreversible) (periplasmic, membrane potential dissipating)
   Menaquinone 8 [cytosol] + Succinate [cytosol] + 2 H+ [periplasm] -> Fumarate [cytosol] + 2 H+ [cytosol] + Menaquinol 8 [cytosol]
   Genes: WP_047261020.1 and WP_047261021.1 and WP_047261022.1
Subsystem: Central Metabolism

1. Glycine-cleavage complex, EC 1.4.4.2
   Glycine + H+ + Lipoylprotein -> CO2 + S Aminomethyldihydrolipoylprotein  (cytosol)
   Genes: WP_047262546.1
Subsystem: Glycine, serine and threonine metabolism

1. Glycine cleavage complex, EC 2.1.2.10
   5,6,7,8-Tetrahydrofolate + S Aminomethyldihydrolipoylprotein -> 5,10-Methylenetetrahydrofolate + Ammonium + Dihydrolipolprotein  (cytosol)
   Genes: WP_047262547.1
Subsystem: One carbon pool by folate

1. Glutaminase, EC 6.3.5.5
   L-Glutamine + H2O -> L-Glutamate + Ammonium  (cytosol)
   Genes: WP_047261663.1
2. Glutamate dehydrogenase (NADP), EC 1.4.1.4
   L-Glutamate + H2O + Nicotinamide adenine dinucleotide phosphate <-> 2-Oxoglutarate + H+ + Nicotinamide adenine dinucleotide phosphate - reduced + Ammonium  (cytosol)
   Genes: WP_047262407.1
Subsystem: Glutamate metabolism

1. Glycolate oxidase, EC 1.1.3.15
   Glycolate + O2 -> Glyoxylate + Hydrogen peroxide  (cytosol)
   Genes: WP_083987584.1
2. Glyoxylate oxidase
   Glyoxylate + H2O + Nicotinamide adenine dinucleotide -> 2 H+ + Nicotinamide adenine dinucleotide - reduced + Oxalate  (cytosol)
   Genes: WP_047262950.1
Subsystem: Glyoxylate and dicarboxylate metabolism

1. Glycerate kinase, EC 2.7.1.31
   ATP + (R)-Glycerate -> 3-Phospho-D-glycerate + ADP + H+  (cytosol)
   Genes: WP_047261761.1
Subsystem: Glyoxylate Metabolism

1. Glutathione peridoxase, EC 1.11.1.9
   2 Reduced glutathione + Hydrogen peroxide -> Oxidized glutathione + 2 H2O  (cytosol)
   Genes: WP_047262836.1
Subsystem: Glutathione metabolism

1. 3-hydroxycinnamic acid transport via proton symport, reversible
   3-hydroxycinnamic acid [extracellular space] + H+ [extracellular space] <-> 3-hydroxycinnamic acid [cytosol] + H+ [cytosol]
2. 3-phenylpropionate transport via proton symport, reversible
   H+ [extracellular space] + Phenylpropanoate [extracellular space] <-> H+ [cytosol] + Phenylpropanoate [cytosol]
Subsystem: Putative Transporters

1. HCO3 equilibration reaction, EC 4.2.1.1
   CO2 + H2O <-> H+ + Bicarbonate  (cytosol)
   Genes: WP_047262880.1 (can also be spontaneous)
Subsystem: Butanoate metabolism

1. HSDx, EC 1.1.1.3
   L-Homoserine + Nicotinamide adenine dinucleotide <-> L-Aspartate 4-semialdehyde + H+ + Nicotinamide adenine dinucleotide - reduced  (cytosol)
   Genes: WP_047261779.1
Subsystem: Glycine, serine, alanine, and threonine metabolism

1. Imidazolonepropionase, EC 3.5.2, 3.5.2.7
   H2O + 4-Imidazolone-5-propanoate -> N-Formimidoyl-L-glutamate  (cytosol)
   Genes: WP_047262076.1
Subsystem: Amino acids and related molecules

1. Potassium transport out via proton antiport
   Potassium [cytosol] + H+ [extracellular space] -> H+ [cytosol] + Potassium [extracellular space]
   Genes: WP_047260946.1 or WP_047263251.1
Subsystem: Channel-type facilitator

1. Alpha glucosidase, EC 3.2.1.20
   H2O + Maltose -> 2 D-Glucose  (cytosol)
   Genes: WP_047261120.1
Subsystem: Starch and sucrose metabolism

1. Mannose 1 phosphate guanylyltransferase, EC 2.7.7.13
   GTP + H+ + D-Mannose 1-phosphate -> GDP-D-mannose + Diphosphate  (cytosol)
   Genes: WP_047263341.1
Subsystem: Fructose and mannose metabolism

1. Myo Inositol 1 phosphate synthase, EC 5.5.1.4
   D-Glucose 6-phosphate -> 1D-myo-Inositol 1-phosphate  (cytosol)
   Genes: WP_052844840.1
Subsystem: Inositol phosphate metabolism

1. Methylmalonate-semialdehyde dehydrogenase (propanol), EC 1.2.1.87
   Coenzyme A + Nicotinamide adenine dinucleotide + Propanal <-> H+ + Nicotinamide adenine dinucleotide - reduced + Propanoyl-CoA  (cytosol)
   Genes: WP_047261612.1
Subsystem: 1 2 Propanediol Catabolism

1. Methylmalonate-semialdehyde dehydrogenase (malonic semialdehyde), EC 1.2.1.27
   Coenzyme A + Malonate semialdehyde + Nicotinamide adenine dinucleotide -> Acetyl-CoA + CO2 + Nicotinamide adenine dinucleotide - reduced  (cytosol)
   Genes: WP_047261097.1 or WP_047261612.1 or WP_047263069.1
Subsystem: Inositol Metabolism

1. MOTS
   Maltoheptaose -> Maltooligosyltrehalose  (cytosol)
2. MOTH
   H2O + Maltooligosyltrehalose -> Maltopentaose + Trehalose  (cytosol)
   Genes: WP_052844665.1
Subsystem: Sugar Metabolism

1. NAPRTase, EC 2.4.2.11
   H+ + Nicotinate + 5-Phospho-alpha-D-ribose 1-diphosphate -> Nicotinate D-ribonucleotide + Diphosphate  (cytosol)
   Genes: WP_047262770.1
Subsystem: Nicotinate and nicotinamide metabolism

1. Ammomnium proton dissociation
   H+ + Ammonia <-> Ammonium  (cytosol)
   Genes: none (spontaneous)
Subsystem: Other

1. Nucleoside-triphosphatase (ATP), EC 3.6.4.9
   ATP + H2O -> ADP + H+ + Phosphate  (cytosol)
   Genes: WP_047261408.1 or WP_047262054.1 or WP_047262963.1
2. ATP maintenance requirement, EC 3.6.1.15, 3.6.1.3, 3.6.1.5
   ATP + H2O -> ADP + H+ + Phosphate  (cytosol)
   Genes: none (spontaneous)
Subsystem: Biomass and maintenance functions

1. NTRARz
   Nitrate + Reduced thioredoxin -> H2O + Nitrite + Oxidized thioredoxin  (cytosol)
   Genes: WP_047260941.1
Subsystem: Nitrite metabolism

1. Pyruvate dehydrogenase (lipoamide), EC 1.2.4.1
   H+ + Pyruvate + Lipoamide -> CO2 + S-Acetyldihydrolipoamide  (cytosol)
   Genes: WP_047263263.1
2. Pyruvate dehydrogenase (dihydrolipoamide) reversible, EC 2.3.1.12
   Coenzyme A + S-Acetyldihydrolipoamide <-> Acetyl-CoA + Dihydrolipoamide  (cytosol)
Subsystem: Gluconeogenesis

1. Polyphosphate kinase
   ATP + Diphosphate -> ADP + Inorganic triphosphate  (cytosol)
   Genes: WP_047261603.1
2. Polyphosphate kinase
   ATP + Phosphate -> ADP + Diphosphate  (cytosol)
   Genes: WP_047261603.1
Subsystem: Respiration

1. 4'-Phosphopantothenate:L-cysteine ligase, EC 6.3.2.5
   D-4'-Phosphopantothenate + ATP + L-Cysteine -> N-((R)-4-Phosphopantothenoyl)-L-cysteine + AMP + H+ + Diphosphate  (cytosol)
   Genes: WP_047262136.1
Subsystem: CoA Biosynthesis

1. Pullulane hydrolysis by alpha-1,6 pullulanase and ?
   399 H2O + Pullulan (n=1200 repeat units, alpha-1,4 and alph-1,6 bounds) -> 400 Maltotriose  (extracellular space)
   Genes: WP_047261119.1
Subsystem: Starch metabolism

1. Pyridoxine oxidase, EC 1.4.3.5
   O2 + Pyridoxine -> Hydrogen peroxide + Pyridoxal  (cytosol)
   Genes: WP_047263075.1
Subsystem: Vitamin B6 metabolism

1. Pyridoxal oxidase, EC 1.4.3.5
   2 Hydrogen peroxide + Pyridoxamine -> 2 H2O + Ammonium + 0.5 O2 + Pyridoxal  (cytosol)
   Genes: WP_047263075.1
Subsystem: Pyridoxine Metabolism

1. Raffinose hydrolyzing enzyme, EC 3.2.1.26
   H2O + Raffinose -> D-Fructose + Melibiose  (cytosol)
   Genes: WP_047261738.1 or WP_047263294.1
Subsystem: Raffinose Metabolism

1. Sulfate adenylyltransferase, EC 2.7.7.4
   ATP + H+ + Sulfate -> Adenosine 5'-phosphosulfate + Diphosphate  (cytosol)
   Genes: WP_047262969.1 and WP_047262970.1
Subsystem: Nucleotides

1. SHCHCS
   Isochorismate + Succinic semialdehyde -> 2-Succinyl-6-hydroxy-2,4-cyclohexadiene-1-carboxylate + Pyruvate  (cytosol)
   Genes: WP_047261081.1
2. SHCHF2
   Fe2+ + Sirohydrochlorin 2 -> 2 H+ + Siroheme  (cytosol)
   Genes: WP_052844614.1
Subsystem: Cofactor Metabolism

1. Succinyl-coA reductase (NADPH), EC 1.2.1.76
   H+ + Nicotinamide adenine dinucleotide phosphate - reduced + Succinyl-CoA <-> Coenzyme A + Nicotinamide adenine dinucleotide phosphate + Succinic semialdehyde  (cytosol)
   Genes: WP_047262674.1
Subsystem: Oxidoreduction of electron transfer metabolites

1. Sulfite reductase  NADPH2, EC 1.8.1.2
   4 H+ + 3 Nicotinamide adenine dinucleotide phosphate - reduced + Sulfite -> 3 H2O + Hydrogen sulfide + 3 Nicotinamide adenine dinucleotide phosphate  (cytosol)
Subsystem: Phosphate and sulfur

1. DTDP-4-dehydrorhamnose reductase, EC 1.1.1.133
   DTDP-L-rhamnose + Nicotinamide adenine dinucleotide phosphate <-> DTDP-4-dehydro-6-deoxy-L-mannose + H+ + Nicotinamide adenine dinucleotide phosphate - reduced  (cytosol)
   Genes: WP_047261006.1
Subsystem: Lipopolysaccharide biosynthesis

1. Hydrogen peroxide reductase (thioredoxin), EC 1.11.1.16
   Hydrogen peroxide + Reduced thioredoxin -> 2 H2O + Oxidized thioredoxin  (cytosol)
   Genes: WP_047262836.1 or (WP_047262740.1 and WP_047263140.1) or (WP_047262740.1 and WP_047263213.1)
Subsystem: Cofactor and Prosthetic Group Metabolism

1. Thiaminase, EC 3.5.99.2
   H2O + Thiamin -> 4-Amino-5-hydroxymethyl-2-methylpyrimidine + 4-Methyl-5-(2-hydroxyethyl)-thiazole + H+  (cytosol)
   Genes: WP_047261686.1
Subsystem: Thiamine metabolism

1. Tryptophan transaminase, EC 2.6.1.27
   2-Oxoglutarate + L-Tryptophan <-> L-Glutamate + Indolepyruvate  (cytosol)
   Genes: WP_047260811.1 or WP_047261431.1
Subsystem: Tryptophan metabolism